Peptidoglycan biosynthesis in Amycolatopsis balhimycina DSM 5908

Class: Cell wall biogenesis. Proteins placed by automatic annotation (unreviewed entries).

Member: D-alanine--D-alanine ligase (EC 6.3.2.4). Genes: ddl (DMA12_42895, A0A428VY28), vanA (DMA12_11310, A0A428WTI0), vanA (DMA12_01675, A0A428X6D2)
  2 D-alanine + ATP = D-alanyl-D-alanine + ADP + phosphate + H(+) [RHEA:11224]
Member: UDP-N-acetylmuramate dehydrogenase (EC 1.3.1.98). Genes: murB (DMA12_46830, A0A428VVJ5)
  UDP-N-acetyl-alpha-D-muramate + NADP(+) = UDP-N-acetyl-3-O-(1-carboxyvinyl)-alpha-D-glucosamine + NADPH + H(+) [RHEA:12248]
Member: glutamate racemase (EC 5.1.1.3). Genes: murI (DMA12_38695, A0A428W1E1)
  L-glutamate = D-glutamate [RHEA:12813]
Member: UDP-N-acetylmuramoyl-L-alanine--D-glutamate ligase (EC 6.3.2.9). Genes: murD (DMA12_47580, A0A428VUV4)
  UDP-N-acetyl-alpha-D-muramoyl-L-alanine + D-glutamate + ATP = UDP-N-acetyl-alpha-D-muramoyl-L-alanyl-D-glutamate + ADP + phosphate + H(+) [RHEA:16429]
Member: UDP-N-acetylglucosamine 1-carboxyvinyltransferase (EC 2.5.1.7). Genes: murA (DMA12_03450, A0A428X2C3)
  phosphoenolpyruvate + UDP-N-acetyl-alpha-D-glucosamine = UDP-N-acetyl-3-O-(1-carboxyvinyl)-alpha-D-glucosamine + phosphate [RHEA:18681]
Member: UDP-N-acetylmuramate--L-alanine ligase (EC 6.3.2.8). Genes: murC (DMA12_47595, A0A428VV24)
  UDP-N-acetyl-alpha-D-muramate + L-alanine + ATP = UDP-N-acetyl-alpha-D-muramoyl-L-alanine + ADP + phosphate + H(+) [RHEA:23372]
Member: UDP-N-acetylmuramoyl-L-alanyl-D-glutamate--2,6-diaminopimelate ligase (EC 6.3.2.13). Genes: murE (DMA12_47565, A0A428VUW2)
  UDP-N-acetyl-alpha-D-muramoyl-L-alanyl-D-glutamate + meso-2,6-diaminopimelate + ATP = UDP-N-acetyl-alpha-D-muramoyl-L-alanyl-gamma-D-glutamyl-meso-2,6-diaminopimelate + ADP + phosphate + H(+) [RHEA:23676]
Member: UDP-N-acetylmuramoyl-tripeptide--D-alanyl-D-alanine ligase (EC 6.3.2.10). Genes: murF (DMA12_47570, A0A428VUV5)
  D-alanyl-D-alanine + UDP-N-acetyl-alpha-D-muramoyl-L-alanyl-gamma-D-glutamyl-meso-2,6-diaminopimelate + ATP = UDP-N-acetyl-alpha-D-muramoyl-L-alanyl-gamma-D-glutamyl-meso-2,6-diaminopimeloyl-D-alanyl-D-alanine + ADP + phosphate + H(+) [RHEA:28374]
Member: phospho-N-acetylmuramoyl-pentapeptide-transferase (EC 2.7.8.13). Genes: mraY (DMA12_47575, A0A428VUV3)
  UDP-N-acetyl-alpha-D-muramoyl-L-alanyl-gamma-D-glutamyl-meso-2,6-diaminopimeloyl-D-alanyl-D-alanine + di-trans,octa-cis-undecaprenyl phosphate = di-trans,octa-cis-undecaprenyl diphospho-N-acetyl-alpha-D-muramoyl-L-alanyl-D-glutamyl-meso-2,6-diaminopimeloyl-D-alanyl-D-alanine + UMP [RHEA:28386]
Member: undecaprenyldiphospho-muramoylpentapeptide beta-N-acetylglucosaminyltransferase (EC 2.4.1.227). Genes: murG (DMA12_47590, A0A428VV09)
  di-trans,octa-cis-undecaprenyl diphospho-N-acetyl-alpha-D-muramoyl-L-alanyl-D-glutamyl-meso-2,6-diaminopimeloyl-D-alanyl-D-alanine + UDP-N-acetyl-alpha-D-glucosamine = di-trans,octa-cis-undecaprenyl diphospho-[N-acetyl-alpha-D-glucosaminyl-(1->4)]-N-acetyl-alpha-D-muramoyl-L-alanyl-D-glutamyl-meso-2,6-diaminopimeloyl-D-alanyl-D-alanine + UDP + H(+) [RHEA:31227]
Member: lipid II isoglutaminyl synthase (glutamine-hydrolyzing) (EC 6.3.5.13); glutaminase (EC 3.5.1.2). Genes: gatD (DMA12_29855, A0A428W8R1)
  beta-D-GlcNAc-(1->4)-Mur2Ac(oyl-L-Ala-gamma-D-Glu-L-Lys-D-Ala-D-Ala)-di-trans,octa-cis-undecaprenyl diphosphate + L-glutamine + ATP + H2O = beta-D-GlcNAc-(1->4)-Mur2Ac(oyl-L-Ala-D-isoglutaminyl-L-Lys-D-Ala-D-Ala)-di-trans,octa-cis-undecaprenyl diphosphate + L-glutamate + ADP + phosphate + H(+) [RHEA:57928]
  L-glutamine + H2O = L-glutamate + NH4(+) [RHEA:15889]
Member: lipid II isoglutaminyl synthase (glutamine-hydrolyzing) (EC 6.3.5.13). Genes: murT (DMA12_29860, A0A428W967)
  beta-D-GlcNAc-(1->4)-Mur2Ac(oyl-L-Ala-gamma-D-Glu-L-Lys-D-Ala-D-Ala)-di-trans,octa-cis-undecaprenyl diphosphate + L-glutamine + ATP + H2O = beta-D-GlcNAc-(1->4)-Mur2Ac(oyl-L-Ala-D-isoglutaminyl-L-Lys-D-Ala-D-Ala)-di-trans,octa-cis-undecaprenyl diphosphate + L-glutamate + ADP + phosphate + H(+) [RHEA:57928]
  beta-D-GlcNAc-(1->4)-Mur2Ac(oyl-L-Ala-gamma-D-Glu-L-Lys-D-Ala-D-Ala)-di-trans,octa-cis-undecaprenyl diphosphate + ATP = beta-D-GlcNAc-(1->4)-Mur2Ac(oyl-L-Ala-gamma-D-O-P-Glu-L-Lys-D-Ala-D-Ala)-di-trans,octa-cis-undecaprenyl diphosphate + ADP [RHEA:59488]
  beta-D-GlcNAc-(1->4)-Mur2Ac(oyl-L-Ala-gamma-D-O-P-Glu-L-Lys-D-Ala-D-Ala)-di-trans,octa-cis-undecaprenyl diphosphate + NH4(+) = beta-D-GlcNAc-(1->4)-Mur2Ac(oyl-L-Ala-D-isoglutaminyl-L-Lys-D-Ala-D-Ala)-di-trans,octa-cis-undecaprenyl diphosphate + phosphate + H(+) [RHEA:57932]
Other members. Genes: DMA12_48840 (A0A428VT32), DMA12_46825 (A0A428VVC4), DMA12_43500 (A0A428VXL0), DMA12_40130 (A0A428W083), DMA12_31725 (A0A428W6Y1), DMA12_30495 (A0A428W8D1), DMA12_26055 (A0A428WC43), DMA12_19425 (A0A428WK20), DMA12_19435 (A0A428WK31)
